Nucleotide Salvage Pathway in Alicyclobacillus mali NBRC 102425
Subsystem of EMBL GEMs Alicyclobacillus mali NBRC 102425, a genome-scale metabolic model of Alicyclobacillus mali NBRC 102425. It holds 84 reactions and 43 genes.
The model file names no subsystems; reactions are grouped by the subsystem or pathway that their identifiers have in BiGG, VMH, KEGG or MetaCyc, so a group may be only a fragment of its pathway.

reaction | equation | compartment | EC | gene rule | PMID
ADK1: Adenylate kinase | AMP + ATP <-> 2 ADP | cytosol | 2.7.4.3 | WP_067846465.1 | -
ADK3: Adentylate kinase (GTP) | AMP + GTP <-> ADP + GDP | cytosol | 2.7.4.4 | WP_067846465.1 or WP_067849269.1 | -
ADNCYC: Adenylate cyclase | ATP -> CAMP + Diphosphate | cytosol | 4.6.1.1 | - | -
PDE1: 3',5'-cyclic-nucleotide phosphodiesterase | CAMP + H2O -> AMP + H+ | cytosol | 3.1.4.53 | WP_082743938.1 | -
ATPHs: ATP amine hydrolysis (spontaneous) | ATP + H+ + H2O -> ITP + Ammonium | cytosol | 3.5.4.18 | none (spontaneous) | -
ADK4: Adentylate kinase (ITP) | AMP + ITP <-> ADP + IDP | cytosol | - | WP_067846465.1 | -
NTP10: Nucleoside-triphosphatase (ITP) | H2O + ITP -> H+ + IDP + Phosphate | cytosol | 3.6.1.5 | WP_067849838.1 or WP_067851324.1 | -
NTPP9: Nucleoside triphosphate pyrophosphorylase (itp) | H2O + ITP -> H+ + IMP + Diphosphate | cytosol | 3.6.1.8 | WP_067848313.1 or WP_067850115.1 | -
NTD11: 5'-nucleotidase (IMP) | H2O + IMP -> Inosine + Phosphate | cytosol | 3.1.3.5 | WP_067850658.1 or WP_067850793.1 | -
PUNP5: Purine-nucleoside phosphorylase (Inosine) | Inosine + Phosphate <-> Hypoxanthine + Alpha-D-Ribose 1-phosphate | cytosol | 2.4.2.15 | WP_067846834.1 | -
HXAND: Hypoxanthine dehydrogenase | H2O + Hypoxanthine + NAD+ -> H+ + NADH + Xanthine | cytosol | 1.17.1.4 | WP_082743872.1 or WP_082743874.1 or WP_082743878.1 or WP_082743880.1 or WP_082743900.1 | -
PUNP7: Purine-nucleoside phosphorylase (Xanthosine) | Phosphate + Xanthosine <-> Alpha-D-Ribose 1-phosphate + Xanthine | cytosol | 2.4.2.1 | WP_067846834.1 | -
PUNP1: Purine-nucleoside phosphorylase (Adenosine) | Adenosine + Phosphate <-> Adenine + Alpha-D-Ribose 1-phosphate | cytosol | 2.4.2.1 | WP_067846834.1 | -
ADPT: Adenine phosphoribosyltransferase | Adenine + 5-Phospho-alpha-D-ribose 1-diphosphate -> AMP + Diphosphate | cytosol | 2.4.2.8 | WP_067845929.1 | -
PUNP2: Purine-nucleoside phosphorylase (Deoxyadenosine) | Deoxyadenosine + Phosphate <-> 2-Deoxy-D-ribose 1-phosphate + Adenine | cytosol | 2.4.2.1 | WP_067846834.1 | -
DURIPP: Deoxyuridine phosphorylase | Deoxyuridine + Phosphate <-> 2-Deoxy-D-ribose 1-phosphate + Uracil | cytosol | 2.4.2.4 | WP_067849114.1 | -
PUNP4: Purine-nucleoside phosphorylase (Deoxyguanosine) | Deoxyguanosine + Phosphate <-> 2-Deoxy-D-ribose 1-phosphate + Guanine | cytosol | 2.4.2.4 | WP_067846834.1 | -
PUNP6: Purine-nucleoside phosphorylase (Deoxyinosine) | Deoxyinosine + Phosphate <-> 2-Deoxy-D-ribose 1-phosphate + Hypoxanthine | cytosol | 2.4.2.4 | WP_067846834.1 | -
TMDPP: Thymidine phosphorylase | Phosphate + Thymidine <-> 2-Deoxy-D-ribose 1-phosphate + Thymine | cytosol | 2.4.2.4 | WP_067849114.1 | -
HXPRT: Hypoxanthine phosphoribosyltransferase (Hypoxanthine) | Hypoxanthine + 5-Phospho-alpha-D-ribose 1-diphosphate -> IMP + Diphosphate | cytosol | 2.4.2.8 | WP_067850134.1 | -
GUAPRT: Guanine phosphoribosyltransferase | Guanine + 5-Phospho-alpha-D-ribose 1-diphosphate -> GMP + Diphosphate | cytosol | 2.4.2.8 | WP_067845929.1 or WP_067850134.1 | -
GK1: Guanylate kinase (GMP:ATP) | ATP + GMP <-> ADP + GDP | cytosol | 2.7.4.8 | WP_067849269.1 | -
NTD9: 5'-nucleotidase (GMP) | GMP + H2O -> Guanosine + Phosphate | cytosol | 3.1.3.5 | WP_067850658.1 or WP_067850793.1 | -
PUNP3: Purine-nucleoside phosphorylase (Guanosine) | Guanosine + Phosphate <-> Guanine + Alpha-D-Ribose 1-phosphate | cytosol | 2.4.2.15 | WP_067846834.1 | -
PYNP2r: Pyrimidine-nucleoside phosphorylase (uracil) | Phosphate + Uridine <-> Alpha-D-Ribose 1-phosphate + Uracil | cytosol | 2.4.2.3 | WP_067849114.1 | -
UPPRT: Uracil phosphoribosyltransferase | 5-Phospho-alpha-D-ribose 1-diphosphate + Uracil -> Diphosphate + UMP | cytosol | 2.4.2.9 | WP_067846669.1 or WP_067849873.1 | -
NTD2: 5'-nucleotidase (UMP) | H2O + UMP -> Phosphate + Uridine | cytosol | 3.1.3.5 | WP_067850658.1 or WP_067850793.1 | -
UMPK: UMP kinase | ATP + UMP <-> ADP + UDP | cytosol | 2.7.4.4 | WP_067848602.1 or WP_067851430.1 | -
XAND: Xanthine dehydrogenase | H2O + NAD+ + Xanthine -> H+ + NADH + Urate | cytosol | 1.17.1.4 | WP_082743872.1 or WP_082743874.1 or WP_082743878.1 or WP_082743880.1 or WP_082743900.1 | -
CMPN: CMP nucleosidase | CMP + H2O -> Cytosine + Alpha-D-Ribose 5-phosphate | cytosol | 3.2.2.10 | - | -
CSND: Cytosine deaminase | Cytosine + H+ + H2O -> Ammonium + Uracil | cytosol | 3.5.4.1 | WP_067849381.1 | -
CYTK1: Cytidylate kinase (CMP) | ATP + CMP <-> ADP + CDP | cytosol | 2.7.4.25 | WP_067851430.1 | -
NDPK3: Nucleoside-diphosphate kinase (ATP:CDP) | ATP + CDP <-> ADP + CTP | cytosol | 2.7.4.6 | WP_067850739.1 | -
NTP5: Nucleoside-triphosphatase (CTP) | CTP + H2O -> CDP + H+ + Phosphate | cytosol | 3.6.1.5 | WP_067849838.1 | -
RNDR3: Ribonucleoside-diphosphate reductase (CDP) | CDP + Reduced thioredoxin -> DCDP + H2O + Oxidized thioredoxin | cytosol | 1.17.4.1 | WP_067847683.1 or WP_067850916.1 or (WP_067851345.1 and WP_082744178.1) | -
CYTK2: Cytidylate kinase (dCMP) | ATP + DCMP <-> ADP + DCDP | cytosol | 2.7.4.25 | WP_067851430.1 | -
NDPK7: Nucleoside-diphosphate kinase (ATP:dCDP) | ATP + DCDP <-> ADP + DCTP | cytosol | 2.7.4.6 | WP_067850739.1 | -
NTPP3: Nucleoside triphosphate pyrophosphorylase (dctp) | DCTP + H2O -> DCMP + H+ + Diphosphate | cytosol | 3.6.1.65 | WP_067850115.1 | -
NTD3: 5'-nucleotidase (dCMP) | DCMP + H2O -> Deoxycytidine + Phosphate | cytosol | 3.1.3.89 | WP_067850658.1 | -
DCYTD: Deoxycytidine deaminase | Deoxycytidine + H+ + H2O -> Deoxyuridine + Ammonium | cytosol | 3.5.4.5 | WP_067851668.1 | -
DURIK1: Deoxyuridine kinase (ATP:Deoxyuridine) | ATP + Deoxyuridine -> ADP + DUMP + H+ | cytosol | 2.7.1.21 | WP_067849281.1 | -
NTD1: 5'-nucleotidase (dUMP) | DUMP + H2O -> Deoxyuridine + Phosphate | cytosol | 3.1.3.89 | WP_067850658.1 | -
URIDK2r: Uridylate kinase (dUMP) | ATP + DUMP <-> ADP + DUDP | cytosol | 2.7.4.9 | WP_067848602.1 or WP_067851430.1 or WP_067851610.1 | -
NDPK6: Nucleoside-diphosphate kinase (ATP:dUDP) | ATP + DUDP <-> ADP + DUTP | cytosol | 2.7.4.6 | WP_067850739.1 | -
DUTPDP: DUTP diphosphatase | DUTP + H2O -> DUMP + H+ + Diphosphate | cytosol | 3.6.1.23 | WP_067848822.1 | -
NTPP4: Nucleoside triphosphate pyrophosphorylase (ctp) | CTP + H2O -> CMP + H+ + Diphosphate | cytosol | 3.6.1.8 | WP_067850115.1 | -
RNTR3: Ribonucleoside triphosphate reductase  CTP | CTP + Reduced thioredoxin -> DCTP + H2O + Oxidized thioredoxin | cytosol | 1.17.4.2 | WP_067847775.1 | -
DGUNC: Diguanylate cyclase | 2 GTP -> 2 Diphosphate + Cyclic diguanosine monophosphate | cytosol | - | WP_067845911.1 or WP_067845937.1 or WP_067846258.1 or WP_067849212.1 or WP_067850996.1 or WP_082744126.1 or WP_082744184.1 | -
GTPHs: GTP amine hydrolysis (spontaneous) | GTP + H+ + H2O -> Ammonium + XTP | cytosol | - | none (spontaneous) | -
NTPP11: Nucleoside triphosphate pyrophosphorylase (xtp) | H2O + XTP -> H+ + Diphosphate + Xanthosine 5'-phosphate | cytosol | 3.6.1.66 | WP_067848313.1 | -
NTD10: 5'-nucleotidase (XMP) | H2O + Xanthosine 5'-phosphate -> Phosphate + Xanthosine | cytosol | 3.1.3.5 | WP_067850658.1 or WP_067850793.1 | -
LDGUNPD: Linear diguanylate phosphodiesterase | H2O + 5-Phosphoguanylyl(3->5)guanosine -> 2 GMP + H+ | cytosol | - | - | -
NDPK1: Nucleoside-diphosphate kinase (ATP:GDP) | ATP + GDP <-> ADP + GTP | cytosol | 2.7.4.6 | WP_067850739.1 | -
NDPK2: Nucleoside-diphosphate kinase (ATP:UDP) | ATP + UDP <-> ADP + UTP | cytosol | 2.7.4.6 | WP_067850739.1 | -
NTPP8: Nucleoside triphosphate pyrophosphorylase (utp) | H2O + UTP -> H+ + Diphosphate + UMP | cytosol | 3.6.1.8 | WP_067850115.1 | -
RNTR4: Ribonucleoside triphosphate reductase  UTP | Reduced thioredoxin + UTP -> DUTP + H2O + Oxidized thioredoxin | cytosol | 1.17.4.2 | WP_067847775.1 | -
NNATr: Nicotinate-nucleotide adenylyltransferase | ATP + H+ + Nicotinate D-ribonucleotide <-> Deamino-NAD+ + Diphosphate | cytosol | 2.7.7.18 | WP_067849561.1 | -
NTD4: 5'-nucleotidase (CMP) | CMP + H2O -> Cytidine + Phosphate | cytosol | 3.1.3.91 | WP_067850658.1 or WP_067850793.1 | -
CYTD: Cytidine deaminase | Cytidine + H+ + H2O -> Ammonium + Uridine | cytosol | 3.5.4.5 | WP_067851668.1 | -
NTD7: 5'-nucleotidase (AMP) | AMP + H2O -> Adenosine + Phosphate | cytosol | 3.1.3.5 | WP_067850658.1 or WP_067850793.1 | -
ADNK1: Adenosine kinase | Adenosine + ATP -> ADP + AMP + H+ | cytosol | 2.7.1.74 | WP_067846465.1 | -
NTP3: Nucleoside-triphosphatase (GTP) | GTP + H2O -> GDP + H+ + Phosphate | cytosol | 3.6.5.6 | WP_067849838.1 | -
NTPP2: Nucleoside triphosphate pyrophosphorylase (gtp) | GTP + H2O -> GMP + H+ + Diphosphate | cytosol | 3.6.1.8 | WP_067849634.1 or WP_067850115.1 | -
NTPP6: Nucleoside triphosphate pyrophosphorylase (atp) | ATP + H2O -> AMP + H+ + Diphosphate | cytosol | 3.6.1.8 | WP_067850115.1 | -
RNDR1: Ribonucleoside-diphosphate reductase (ADP) | ADP + Reduced thioredoxin -> DADP + H2O + Oxidized thioredoxin | cytosol | 1.17.4.1 | WP_067847683.1 or WP_067850916.1 or (WP_067851345.1 and WP_082744178.1) | -
DADK: Deoxyadenylate kinase | ATP + DAMP <-> ADP + DADP | cytosol | 2.7.4.3 | WP_067846465.1 or WP_067850678.1 | -
NDPK8: Nucleoside-diphosphate kinase (ATP:dADP) | ATP + DADP <-> ADP + DATP | cytosol | 2.7.4.6 | WP_067850739.1 | -
DATPHs: DATP amine hydrolysis (spontaneous) | DATP + H+ + H2O -> DITP + Ammonium | cytosol | - | none (spontaneous) | -
NTPP10: Nucleoside triphosphate pyrophosphorylase (ditp) | DITP + H2O -> DIMP + H+ + Diphosphate | cytosol | 3.6.1.66 | WP_067848313.1 or WP_067850115.1 | -
NTD12: 5'-nucleotidase (dIMP) | DIMP + H2O -> Deoxyinosine + Phosphate | cytosol | - | - | -
NTPP5: Nucleoside triphosphate pyrophosphorylase (datp) | DATP + H2O -> DAMP + H+ + Diphosphate | cytosol | 3.6.1.19 | WP_067850115.1 | -
NTD6: 5'-nucleotidase (dAMP) | DAMP + H2O -> Deoxyadenosine + Phosphate | cytosol | 3.1.3.89 | WP_067850658.1 | -
RNDR2: Ribonucleoside-diphosphate reductase (GDP) | GDP + Reduced thioredoxin -> DGDP + H2O + Oxidized thioredoxin | cytosol | 1.17.4.1 | WP_067847683.1 or WP_067850916.1 or (WP_067851345.1 and WP_082744178.1) | -
NDPK5: Nucleoside-diphosphate kinase (ATP:dGDP) | ATP + DGDP <-> ADP + DGTP | cytosol | 2.7.4.6 | WP_067850739.1 | -
NTPP1: Nucleoside triphosphate pyrophosphorylase (dgtp) | DGTP + H2O -> DGMP + H+ + Diphosphate | cytosol | 3.6.1.19 | WP_067849634.1 or WP_067850115.1 | -
NTD8: 5'-nucleotidase (dGMP) | DGMP + H2O -> Deoxyguanosine + Phosphate | cytosol | 3.1.3.89 | WP_067850658.1 | -
RNDR4: Ribonucleoside-diphosphate reductase (UDP) | Reduced thioredoxin + UDP -> DUDP + H2O + Oxidized thioredoxin | cytosol | 1.17.4.1 | WP_067847683.1 or WP_067850916.1 or (WP_067851345.1 and WP_082744178.1) | -
RNTR1: Ribonucleoside triphosphate reductase  ATP | ATP + Reduced thioredoxin -> DATP + H2O + Oxidized thioredoxin | cytosol | 1.17.4.2 | WP_067847775.1 | -
RNTR2: Ribonucleoside triphosphate reductase  GTP | GTP + Reduced thioredoxin -> DGTP + H2O + Oxidized thioredoxin | cytosol | 1.17.4.2 | WP_067847775.1 | -
DTMPK: DTMP kinase | ATP + DTMP <-> ADP + DTDP | cytosol | 2.7.4.9 | WP_067851610.1 | -
NDPK4: Nucleoside-diphosphate kinase (ATP:dTDP) | ATP + DTDP <-> ADP + DTTP | cytosol | 2.7.4.6 | WP_067850739.1 | -
NTPP7: Nucleoside triphosphate pyrophosphorylase (dttp) | DTTP + H2O -> DTMP + H+ + Diphosphate | cytosol | 3.6.1.19 | WP_067850115.1 | -
NTD5: 5'-nucleotidase (dTMP) | DTMP + H2O -> Phosphate + Thymidine | cytosol | 3.1.3.89 | WP_067850658.1 | -
TMDK1: Thymidine kinase (ATP:thymidine) | ATP + Thymidine -> ADP + DTMP + H+ | cytosol | 2.7.1.21 | WP_067849281.1 | -

Genes: WP_067846465.1, WP_067849269.1, WP_067845929.1, WP_067849381.1, WP_067851668.1, WP_067851430.1, WP_067850678.1, WP_067845911.1, WP_067845937.1, WP_067846258.1, WP_067849212.1, WP_067850996.1, WP_082744126.1, WP_082744184.1, WP_067851610.1, WP_067849281.1, WP_067849114.1, WP_067848822.1, WP_067850134.1, WP_082743872.1, WP_082743874.1, WP_082743878.1, WP_082743880.1, WP_082743900.1, WP_067850739.1, WP_067849561.1, WP_067850658.1, WP_067850793.1, WP_067849838.1, WP_067851324.1, WP_067849634.1, WP_067850115.1, WP_067848313.1, WP_082743938.1, WP_067846834.1, WP_067847683.1, WP_067850916.1, WP_067851345.1, WP_082744178.1, WP_067847775.1, WP_067848602.1, WP_067846669.1, WP_067849873.1